TRNA-queuosine biosynthesis in Aquicella siphonis

Class: tRNA modification. Proteins placed by automatic annotation (unreviewed entries).

Member: preQ1 synthase (EC 1.7.1.13). Genes: queF (AQUSIP_21880, A0A5E4PKD6)
  7-aminomethyl-7-carbaguanine + 2 NADP(+) = 7-cyano-7-carbaguanine + 2 NADPH + 3 H(+) [RHEA:13409]
Member: S-adenosylmethionine:tRNA ribosyltransferase-isomerase (EC 2.4.99.17). Genes: queA (AQUSIP_05120, A0A5E4PEG3)
  7-aminomethyl-7-carbaguanosine(34) in tRNA + S-adenosyl-L-methionine = epoxyqueuosine(34) in tRNA + adenine + L-methionine + 2 H(+) [RHEA:32155]
Member: epoxyqueuosine reductase (EC 1.17.99.6). Genes: queG (AQUSIP_03040, A0A5E4PDK9)
  epoxyqueuosine(34) in tRNA + AH2 = queuosine(34) in tRNA + A + H2O [RHEA:32159]
